FAD biosynthesis in Knoellia koreensis

Class: Cofactor biosynthesis. Proteins placed by automatic annotation (unreviewed entries).

Sub-pathway: FAD from FMN
Step 1 of 1: FAD synthase (EC 2.7.7.2); riboflavin kinase (EC 2.7.1.26). Genes: HJG52_05585 (A0A849HC07)
  FMN + ATP + H(+) = FAD + diphosphate [RHEA:17237]
  riboflavin + ATP = FMN + ADP + H(+) [RHEA:14357]
